Organism: Glycine max
Source: MapMan bin assignment (PLAZA 5.0)

Genes assigned to this bin (2):
- LOC100785693 (glutamic acid-rich protein)
- LOC100804236 (glutamic acid-rich protein)

MapMan bin: RNA biosynthesis > RNA polymerase III-dependent transcription > TFIIIe transcription factor complex > component RPC31
Identifier: 15.4.5.3
Parent bin: RNA biosynthesis > RNA polymerase III-dependent transcription > TFIIIe transcription factor complex
